Pathway: Amino sugar and nucleotide sugar metabolism - Robertmurraya phoenicis
KEGG pathway rpho00520
Organism: Robertmurraya phoenicis (Prokaryotes > Bacteria > Bacilli > Robertmurraya)
Genes are placed on KEGG's reference pathway by orthology. The organism may not use every step.
Only part of this genome's gene assignments is listed here.
Class: Metabolism > Glycan biosynthesis and metabolism

[Reactions]
- alpha-D-Glucosamine 1-phosphate => N-Acetyl-alpha-D-glucosamine 1-phosphate. Acetyl-CoA + alpha-D-Glucosamine 1-phosphate <=> CoA + N-Acetyl-alpha-D-glucosamine 1-phosphate (R05332, EC 2.3.1.157). Catalysed by bifunctional UDP-N-acetylglucosamine pyrophosphorylase / glucosamine-1-phosphate N-acetyltransferase: glmU (AA0X71_00165).
- N-Acetyl-alpha-D-glucosamine 1-phosphate => UDP-N-acetyl-alpha-D-glucosamine. UTP + N-Acetyl-alpha-D-glucosamine 1-phosphate <=> Diphosphate + UDP-N-acetyl-alpha-D-glucosamine (R00416, EC 2.7.7.23). Catalysed by bifunctional UDP-N-acetylglucosamine pyrophosphorylase / glucosamine-1-phosphate N-acetyltransferase: glmU.
- UDP-glucose <=> UDP-alpha-D-galactose (R00291, EC 5.1.3.2). Catalysed by UDP-glucose 4-epimerase: galE (AA0X71_21630).
- UDP-N-acetyl-alpha-D-glucosamine <=> UDP-N-acetyl-D-mannosamine (R00420, EC 5.1.3.14). Catalysed by UDP-N-acetylglucosamine 2-epimerase (non-hydrolysing): wecB (AA0X71_01775).
- D-Glucose => alpha-D-Glucose 6-phosphate. Protein N(pi)-phospho-L-histidine + D-Glucose <=> Protein histidine + alpha-D-Glucose 6-phosphate (R02738, EC 2.7.1.199). Catalysed by glucose PTS system EIICBA or EIICB component: ptsG (AA0X71_21505).
